# Toluene degradation (SMP0646396)

Organism: Raoultella planticola
Category: Metabolite Pathway / Metabolic
Propagated by homology from SMP0246278

## Summary
Toluene degradation allows bacteria to use toluene, a common environmental pollutant, as both a carbon and energy source. Toluene enters the bacterial cell by passive diffusion due to its hydrophobic nature. Once within the cell, toluene undergoes a variety of enzymatic reactions. The first step is for the Gamma-Subunit of benzylsuccinate synthase to convert it into benzylsuccinate. This intermediate is then converted to Benzylsuccinyl-CoA by subunit of Benzylsuccinate CoA-transferases. Subsequently, Benzylsuccinyl-CoA undergoes a series of enzymatic reactions to form Benzoylsuccinyl-CoA, and finally benzoyl-CoA, which enters the benzoate degradation pathway, providing the bacteria with energy and carbon for growth and survival.

## Proteins
Protein traI; Formyl-coenzyme A transferase; Acyl-CoA dehydrogenase; 2,3-dehydroadipyl-CoA hydratase; 3-oxoacyl-[acyl-carrier-protein] reductase; 3-ketoacyl-CoA thiolase

## Genes in the diagram
DN603_15160, frc, DN603_19540, fabG

## Compounds and other labels in the diagram
(Hydroxymethylphenyl)succinyl-CoA; Benzoyl-CoA; Benzoylsuccinyl-CoA; Coenzyme A; E-Phenylitaconyl-CoA; electron-transfer flavoprotein; Fumaric acid; Hydrogen Ion; NAD; NADH; Reduced electron-transfer flavoprotein; Succinate; Succinyl-CoA; Toluene; Water